Nitrogen metabolism - Stygiolobus azoricus
KEGG pathway sazo00910
Organism: Stygiolobus azoricus (Prokaryotes > Archaea > Thermoproteota > Stygiolobus)
The steps and any description are KEGG's general ones. This genome's genes are matched to them by orthology.
Class: Metabolism > Energy metabolism

Reactions
  Nitrite => Ammonia. Ammonia + 2 H2O + 6 Oxidized ferredoxin <=> Nitrite + 6 Reduced ferredoxin + 6 H+ (R00790, EC 1.7.7.1). Catalysed by ferredoxin-nitrite reductase: D1868_06045.
  Ammonia => L-Glutamine. ATP + L-Glutamate + Ammonia <=> ADP + Orthophosphate + L-Glutamine (R00253, EC 6.3.1.2). Catalysed by glutamine synthetase: glnA (D1868_02895), D1868_05905, D1868_08020.
  L-Glutamate <=> Ammonia. L-Glutamate + NAD+ + H2O <=> 2-Oxoglutarate + Ammonia + NADH + H+ (R00243, EC 1.4.1.3). Catalysed by glutamate dehydrogenase (NAD(P)+): D1868_08080.
  L-Glutamate <=> Ammonia. L-Glutamate + NADP+ + H2O <=> 2-Oxoglutarate + Ammonia + NADPH + H+ (R00248, EC 1.4.1.3). Catalysed by glutamate dehydrogenase (NAD(P)+): D1868_08080.
  CO2 => HCO3-. HCO3- + H+ <=> CO2 + H2O (R10092, EC 4.2.1.1). Catalysed by carbonic anhydrase: D1868_03830.
  HCO3- + Cyanate => Carbamate. Cyanate + H+ + HCO3- <=> CO2 + Carbamate (R03546, EC 4.2.1.104). Catalysed by cyanate lyase: cynS (D1868_06235).
